One subsystem of EMBL GEMs Lentibacillus halodurans CGMCC 1 3702, a genome-scale metabolic model of Lentibacillus halodurans CGMCC 1 3702: 3 reactions and 2 genes.
The model file names no subsystems; reactions are grouped by the subsystem or pathway that their identifiers have in BiGG, VMH, KEGG or MetaCyc, so a group may be only a fragment of its pathway.

- Dihydroneopterin => Glycolaldehyde + 2 Amino 4 hydroxy 6 hydroxymethyl 7 8 dihydropteridine in the cytosol. Dihydroneopterin aldolase, encoded by WP_090240619.1.
- 4-Aminobenzoate + 2 Amino 4 hydroxy 6 hydroxymethyl 7 8 dihydropteridine => Dihydropteroate + H2O in the cytosol. Dihydropteroate synthase, encoded by WP_090240616.1.
- Chorismate + Ammonium => 4-amino-4-deoxychorismate + H2O in the cytosol. PABB (EC 2.6.1.85), no gene assigned.

Subsystem: Folate biosynthesis